Glyoxylate and dicarboxylate metabolism - Pullulanibacillus sp. KACC 23026
KEGG pathway puk00630
Organism: Pullulanibacillus sp. KACC 23026 (Prokaryotes > Bacteria > Bacilli > Pullulanibacillus)
Derived from the reference map by orthology, which does not show that the pathway is active here.
Class: Metabolism > Carbohydrate metabolism

[Reactions]
  Acetyl-CoA => Acetoacetyl-CoA. 2 Acetyl-CoA <=> CoA + Acetoacetyl-CoA (R00238, EC 2.3.1.9). Catalysed by acetyl-CoA C-acetyltransferase: PU629_01615, PU629_03375, PU629_08345.
  (2S)-Ethylmalonyl-CoA <=> (2R)-Ethylmalonyl-CoA (R09979, EC 5.1.99.1). Catalysed by methylmalonyl-CoA/ethylmalonyl-CoA epimerase: PU629_11815.
  (S)-Methylmalonyl-CoA => (R)-Methylmalonyl-CoA. (R)-Methylmalonyl-CoA <=> (S)-Methylmalonyl-CoA (R02765, EC 5.1.99.1). Catalysed by methylmalonyl-CoA/ethylmalonyl-CoA epimerase: PU629_11815.
  2-Phosphoglycolate => Glycolate. 2-Phosphoglycolate + H2O <=> Glycolate + Orthophosphate (R01334, EC 3.1.3.18). Catalysed by phosphoglycolate phosphatase: PU629_03035, PU629_19030.
  Hydrogen peroxide => Oxygen. 2 Hydrogen peroxide <=> Oxygen + 2 H2O (R00009, EC 1.11.1.6). Catalysed by catalase: PU629_01195, PU629_19810.
  Glycine => L-Serine. 5,10-Methylenetetrahydrofolate + Glycine + H2O <=> Tetrahydrofolate + L-Serine (R00945, EC 2.1.2.1). Catalysed by glycine hydroxymethyltransferase: PU629_01730.
  Hydroxypyruvate => D-Glycerate. D-Glycerate + NAD+ <=> Hydroxypyruvate + NADH + H+ (R01388, EC 1.1.1.81). Catalysed by glyoxylate/hydroxypyruvate/2-ketogluconate reductase: PU629_17070.
  Hydroxypyruvate => D-Glycerate. D-Glycerate + NADP+ <=> Hydroxypyruvate + NADPH + H+ (R01392, EC 1.1.1.79, 1.1.1.81). Catalysed by glyoxylate/hydroxypyruvate/2-ketogluconate reductase: PU629_17070.
  Glycine => Ammonia. Glycine + Tetrahydrofolate + NAD+ <=> 5,10-Methylenetetrahydrofolate + Ammonia + CO2 + NADH + H+ (R01221, EC 1.4.1.27). Catalysed by glycine cleavage system P protein (glycine dehydrogenase) subunit 1: gcvPA (PU629_08040); glycine cleavage system P protein (glycine dehydrogenase) subunit 2: gcvPB (PU629_08045); dihydrolipoyl dehydrogenase: lpdA (PU629_08225), lpdA (PU629_11245), lpdA (PU629_16615); glycine cleavage system T protein (aminomethyltransferase): gcvT (PU629_08035); glycine cleavage system H protein: gcvH (PU629_05160).
  Acetyl-CoA + Oxaloacetate <=> Citrate. Citrate + CoA <=> Acetyl-CoA + H2O + Oxaloacetate (R00351, EC 2.3.3.1, 2.3.3.5). Catalysed by citrate synthase: citZ (PU629_05940), PU629_11965, mmgD (PU629_16670).
  Citrate <=> cis-Aconitate. Citrate <=> cis-Aconitate + H2O (R01325, EC 4.2.1.3). Catalysed by aconitate hydratase: acnA (PU629_12135).
  cis-Aconitate <=> Isocitrate. Isocitrate <=> cis-Aconitate + H2O (R01900, EC 4.2.1.3). Catalysed by aconitate hydratase: acnA.
  Formate <=> CO2. Formate + NAD+ <=> H+ + CO2 + NADH (R00519, EC 1.17.1.9). Catalysed by formate dehydrogenase major subunit: fdhF (PU629_18295), fdhF (PU629_21010), fdhF (PU629_21130).
  Glycolate <=> Glyoxylate. Glycolate + NADP+ <=> Glyoxylate + NADPH + H+ (R00465, EC 1.1.1.79). Catalysed by glyoxylate/hydroxypyruvate/2-ketogluconate reductase: PU629_17070.
  L-Glutamate => L-Glutamine. ATP + L-Glutamate + Ammonia <=> ADP + Orthophosphate + L-Glutamine (R00253, EC 6.3.1.2). Catalysed by glutamine synthetase: PU629_10130, glnA (PU629_15410).
  D-Glycerate <=> 2-Hydroxy-3-oxopropanoate. D-Glycerate + NAD+ <=> 2-Hydroxy-3-oxopropanoate + NADH + H+ (R01745, EC 1.1.1.60). Catalysed by 2-hydroxy-3-oxopropionate reductase: PU629_20545.
  D-Glycerate <=> 2-Hydroxy-3-oxopropanoate. D-Glycerate + NADP+ <=> 2-Hydroxy-3-oxopropanoate + NADPH + H+ (R01747, EC 1.1.1.60). Catalysed by 2-hydroxy-3-oxopropionate reductase: PU629_20545.
  D-Glycerate => 2-Phospho-D-glycerate. D-Glycerate + ATP <=> 2-Phospho-D-glycerate + ADP (R08572, EC 2.7.1.165). Catalysed by glycerate 2-kinase: PU629_02290.
  Acetate => Acetyl-CoA. ATP + Acetate + CoA <=> AMP + Diphosphate + Acetyl-CoA (R00235, EC 6.2.1.1). Catalysed by acetyl-CoA synthetase: acs (PU629_05120), PU629_05800.
  4-Hydroxy-2-oxoglutarate <=> Pyruvate + Glyoxylate (R00470, EC 4.1.3.42). Catalysed by 2-dehydro-3-deoxyphosphogluconate aldolase / (4S)-4-hydroxy-2-oxoglutarate aldolase: PU629_02815, PU629_03090, PU629_04775, PU629_17350.
  N-Formylderivatives => Formate. Formamide + H2O <=> Formate + Ammonia (R00524, EC 3.5.1.49). Catalysed by formamidase: PU629_10380.
  N-Formylderivatives => Formate. 10-Formyltetrahydrofolate + H2O <=> Formate + Tetrahydrofolate (R00944, EC 3.5.1.10). Catalysed by formyltetrahydrofolate deformylase: purU (PU629_11485).
  meso-Tartaric acid <=> 2-Hydroxy-3-oxosuccinate. meso-Tartaric acid + NAD+ <=> 2-Hydroxy-3-oxosuccinate + NADH + H+ (R02545, EC 1.1.1.93). Catalysed by tartrate dehydrogenase/decarboxylase / D-malate dehydrogenase: PU629_02295.
  (R,R)-Tartaric acid <=> 2-Hydroxy-3-oxosuccinate. (R,R)-Tartaric acid + NAD+ <=> 2-Hydroxy-3-oxosuccinate + NADH + H+ (R06180, EC 1.1.1.93). Catalysed by tartrate dehydrogenase/decarboxylase / D-malate dehydrogenase: PU629_02295.

[Modules complete in this genome]
  Glycine cleavage system (M00621)
